1-deoxy-D-xylulose 5-phosphate biosynthesis in Brevibacterium iodinum ATCC 49514

Class: Metabolic intermediate biosynthesis. Proteins placed by automatic annotation (unreviewed entries).

Sub-pathway: 1-deoxy-D-xylulose 5-phosphate from D-glyceraldehyde 3-phosphate and pyruvate
Step 1 of 1: 1-deoxy-D-xylulose-5-phosphate synthase (EC 2.2.1.7). Genes: dxs (BI49514_02677, A0A2H1K573)
  D-glyceraldehyde 3-phosphate + pyruvate + H(+) = 1-deoxy-D-xylulose 5-phosphate + CO2 [RHEA:12605]
